N-acetylneuraminate metabolism in Phocoena sinus

Class: Amino-sugar metabolism. Proteins placed by automatic annotation (unreviewed entries).

Member: N-acylneuraminate cytidylyltransferase (EC 2.7.7.43). Genes: CMAS (A0A8C9BTI4)
  an N-acylneuraminate + CTP = a CMP-N-acyl-beta-neuraminate + diphosphate [RHEA:11344]
Member: CMP-N-acetylneuraminate monooxygenase (EC 1.14.18.2). Genes: LOC116761533 (A0A8C9E0I3)
  CMP-N-acetyl-beta-neuraminate + 2 Fe(II)-[cytochrome b5] + O2 + 2 H(+) = CMP-N-glycoloyl-beta-neuraminate + 2 Fe(III)-[cytochrome b5] + H2O [RHEA:16145]
